23S rRNA modification in Fibrobacter succinogenes sub succinogenes S85

Genome GCF_000024665.1 (Other_Bacteria); 6 of 12 orthologous groups present.

- RlmH, 23S rRNA pseudoU1915 N3-methylase RlmH (COG1576; EC 2.1.1.177): FISUC_RS00105 (WP_012819866.1, 153 aa)
- RlmK, 23S rRNA G2069 N7-methylase RlmK or C1962 C5-methylase RlmI (COG1092; EC 2.1.1.264): FISUC_RS01490 (WP_012820139.1, 400 aa), FISUC_RS01990 (WP_012820240.1, 323 aa)
- RlmL, 23S rRNA G2445 N2-methylase RlmL (COG0116; EC 2.1.1.173): FISUC_RS01850 (WP_012820213.1, 504 aa)
- RlmN, 23S rRNA A2503 and tRNA A37 adenine C2-methylase RlmN (COG0820; EC 2.1.1.192): FISUC_RS01680 (WP_012820178.1, 357 aa)
- RlhA, 23S rRNA C2501 and tRNA U34 5'-hydroxylation protein RlhA/YrrN/YrrO (COG0826): FISUC_RS00180 (WP_012819881.1, 864 aa), FISUC_RS02030 (WP_012820248.1, 302 aa), FISUC_RS13805 (WP_014547339.1, 429 aa)
- RluA, 23S rRNA- or tRNA-specific pseudouridine synthase RluA (COG0564; EC 5.4.99.28;EC 5.4.99.29): FISUC_RS00220 (WP_244263699.1, 345 aa), FISUC_RS01380 (WP_012820117.1, 386 aa), FISUC_RS15660 (WP_014545215.1, 424 aa)
Not found in this genome: RlmE (COG0293), RlmF (COG3129), RlmJ (COG2961), RlmM (COG2933), MrnC (COG1939), YhaM (COG3481)
